MapMan bin: External stimuli response > carbon dioxide > sensing and signalling > signal transducer kinase (CBC)
Species: Spirodela polyrhiza
Database: MapMan bin assignment (MapMan store resource 545)
Identifier: 26.2.1.4
Parent bin: External stimuli response > carbon dioxide > sensing and signalling

Genes assigned to this bin (2):
- spipo18g0020600
- spipo19g0019000
